TCA cycle (plant)

Organism: Vigna radiata
Source: Plant Reactome R-VRA-1119533; GO: tricarboxylic acid cycle (GO:0006099)

Inferred computationally, by protein orthology, from the curated rice pathway; names of forms and residue numbers follow that pathway's proteins.

Parent pathway: Generation of precursor metabolites and energy

Steps in order, forming a cycle whose starting point here is arbitrary:

Reaction 1: oxaloacetate + acetyl-CoA + H2O => citrate + CoA-SH
OA + Ac-CoA + H2O -> CIT + CoA-SH
Takes place in: mitochondrial matrix
Enzyme or catalyst: LOC106762674, obsolete citrate (Si)-synthase activity (EC 2.3.3.1)
Where:
  OA = oxaloacetate(2-)
  Ac-CoA = acetyl-CoA(4-)
  CIT = citrate(3-)
  CoA-SH = coenzyme A(4-)
Follows, from another pathway: pyruvate + CoA-SH + NAD+ => acetyl-CoA + CO2 + NADH + H+ (in Mitochondrial pyruvate metabolism)
Leads to: step 2

Reaction 2: citrate <=> isocitrate
CIT -> ISCIT
Takes place in: mitochondrial matrix
Enzyme or catalyst: LOC106777667, aconitate hydratase activity (EC 4.2.1.3)
Where:
  ISCIT = D-threo-isocitrate(3-)
Leads to: step 3

Reaction 3: isocitrate + NAD+ => 2-oxoglutarate + CO2 + NADH + H+
ISCIT + NAD+ -> 2OG + CO2 + NADH + H+
Takes place in: mitochondrial matrix
Enzyme or catalyst: IDH (NAD) complex, isocitrate dehydrogenase (NAD+) activity (EC 1.1.1.41)
Where:
  2OG = 2-oxoglutarate(2-)
  IDH (NAD) complex = complex of Homologues of IDH (NAD) r2 (LOC_OS04G40310.1, LOC106772699
  Homologues of IDH (NAD) r2 (LOC_OS04G40310.1 = any of LOC106768314, LOC106764692, LOC106778084
Leads to: step 4

Reaction 4: 2-oxoglutarate + coA-SH + NAD+ => succinyl-CoA + CO2 + NADH + H+
2OG + CoA-SH + NAD+ -> SUCC-CoA + CO2 + NADH + H+
Takes place in: mitochondrial matrix
Enzyme or catalyst: OGDH complex, obsolete oxoglutarate dehydrogenase (NAD+) activity (EC 1.2.1.105)
Where:
  SUCC-CoA = succinyl-CoA(5-)
  OGDH complex = complex of Homologues of 2-oxoglutarate dehydrogenase E1 component putative 2, LOC106765110, LPDE3-1 (LOC_OS01G22520.1) (LOC106768284)
  Homologues of 2-oxoglutarate dehydrogenase E1 component putative 2 = any of LOC106759201, LOC106770733
Leads to: step 5

Reaction 5: succinyl-CoA + ADP + orthophosphate => succinate + ATP + CoA-SH
SUCC-CoA + ADP + Pi -> SUCCA + ATP + CoA-SH
Takes place in: mitochondrial matrix
Enzyme or catalyst: SCS dimer, succinate-CoA ligase (ADP-forming) activity (EC 6.2.1.5)
Where:
  SUCCA = succinate(2-)
  SCS dimer = complex of LOC106762024, LOC106772816
Leads to: step 6

Reaction 6: succinate + ubiquinone => fumarate + ubiquinol
SUCCA [mitochondrial matrix] + CoQ [mitochondrial inner membrane] -> FUMA [mitochondrial matrix] + QH2 [mitochondrial inner membrane]
Enzyme or catalyst: SDH complex [mitochondrial inner membrane], succinate dehydrogenase (quinone) activity (EC 1.3.5.1)
Where:
  CoQ = coenzyme Q10
  FUMA = fumarate(2-)
  QH2 = ubiquinol
  SDH complex = complex of Ghost homologue of SDH1 (LOC_OS07G04240.1), LOC106762873, Ghost homologue of SDH3 subunits, Ghost homologue of SDH4 (LOC_Os01g70980)
Leads to: step 7

Reaction 7: fumarate + H2O <=> malate
FUMA + H2O -> MAL
Takes place in: mitochondrial matrix
Enzyme or catalyst: Homologues of FUM1 (LOC_Os03g21950.1), fumarate hydratase activity (EC 4.2.1.2)
Where:
  MAL = (S)-malate(2-)
  Homologues of FUM1 (LOC_Os03g21950.1) = any of LOC106771344, LOC106772793
Leads to: step 8, step 9

Reaction 8: malate + NAD+ <=> oxaloacetate + NADH + H+
MAL + NAD+ -> OA + NADH + H+
Takes place in: mitochondrial matrix
Enzyme or catalyst: LOC106756295, L-malate dehydrogenase (NAD+) activity (EC 1.1.1.37)
Leads to: step 1

Reaction 9: MAL [mitochondrial matrix]->PYR [mitochondrial matrix]
MAL + NAD+ -> PYR + NADH + H+ + CO2
Takes place in: mitochondrial matrix
Enzyme or catalyst: Malate dehydrogenase (decarboxylating), malate dehydrogenase (decarboxylating) (NAD+) activity (EC 1.1.1.39)
Where:
  PYR = pyruvate
  Malate dehydrogenase (decarboxylating) = any of Homologues of Malate dehydrogenase (decarboxylating) (LOC_Os10g35960), LOC106774063
  Homologues of Malate dehydrogenase (decarboxylating) (LOC_Os10g35960) = any of LOC106774244, LOC106759136

Genes (19): LOC106756295, LOC106759136, LOC106759201, LOC106762024, LOC106762674, LOC106762873, LOC106764692, LOC106765110, LOC106768284, LOC106768314, LOC106770733, LOC106771344, LOC106772699, LOC106772793, LOC106772816, LOC106774063, LOC106774244, LOC106777667, LOC106778084